One subsystem of Gut microbiome atlas model msp_1280, a genome-scale metabolic model of Elusimicrobia bacterium UBA1436 (metagenomic species pangenome msp_1280): 13 reactions.
The model file names no subsystems; reactions are grouped by the subsystem or pathway that their identifiers have in BiGG, VMH, KEGG or MetaCyc, so a group may be only a fragment of its pathway.

1. S-Adenosyl-L-homocysteine homocysteinylribohydrolase, EC 3.2.2.9
   H2O + S-Adenosyl-homocysteine ⇌ Adenine + S-Ribosylhomocysteine  (cytosol)

2. serine O-acetyltransferase, EC 2.3.1.30
   Acetyl-CoA + L-Serine → CoA + O-Acetyl-L-serine  (cytosol)

3. O3-Acetyl-L-serine acetate-lyase (adding hydrogen sulfide), EC 2.5.1.47, 2.5.1.65, 4.2.99.8
   H2S + O-Acetyl-L-serine → Acetate + H+ + L-Cysteine  (cytosol)

4. L-Cysteine L-homocysteine-lyase (deaminating), EC 4.1.99.1, 4.4.1.1, 4.4.1.8
   H2O + L-Cysteine → NH3 + Pyruvate + H2S  (cytosol)

5. L-Cystine Lysteine-lyase (deaminating), EC 4.4.1.1, 4.4.1.8
   H2O + L-Cystine ⇌ NH3 + Pyruvate + Thiocysteine  (cytosol)

6. 3-sulfolactate bisulfite-lyase, EC 4.4.1.24
   3-Sulfolactate ⇌ Pyruvate + Sulfite  (cytosol)

7. L-Cysteine:oxygen oxidoreductase, EC 1.13.11.20
   O2 + L-Cysteine → H+ + 3-Sulfinoalanine  (cytosol)

8. L-Cysteine:2-oxoglutarate aminotransferase, EC 2.6.1.3, 2.6.1.1
   2-Oxoglutarate + L-Cysteine ⇌ L-Glutamate + Mercaptopyruvate  (cytosol)

9. L-Cysteate:2-oxoglutarate aminotransferase, EC 2.6.1.1
   2-Oxoglutarate + L-Cysteate ⇌ L-Glutamate + 3-Sulfopyruvate  (cytosol)

10. 3-Sulfino-L-alanine:2-oxoglutarate aminotransferase, EC 2.6.1.1
   L-Glutamate + 3-Sulfinopyruvate → 2-Oxoglutarate + 3-Sulfinoalanine  (cytosol)

11. L-Serine hydro-lyase (deaminating), EC 4.3.1.17
   L-Serine ⇌ H2O + Dehydroalanine  (cytosol)

12. L-methionine:oxidized-thioredoxin S-oxidoreductase, EC 1.8.4.13, 1.8.4.14
   L-Methionine S-oxide + trdrd → H2O + L-Methionine + trdox  (cytosol)

13. ATP:L-methione S-adenosyltransferase, EC 2.5.1.6
   H2O + ATP + L-Methionine ⇌ Phosphate + PPi + S-Adenosyl-L-methionine  (cytosol)

Subsystem: Cysteine and methionine metabolism